EMBL GEMs Mycobacterium aurum NCTC 10437: Fatty acid activation
Organism: Mycobacterium aurum NCTC 10437
6 reactions and 10 genes.
The model file names no subsystems; reactions are grouped by the subsystem or pathway that their identifiers have in BiGG, VMH, KEGG or MetaCyc, so a group may be only a fragment of its pathway.

1. Fatty acid  CoA ligase  hexadecanoate (FACOAL160), EC 6.2.1.3
   ATP + CoA + Hexadecanoate (n-C16:0) => AMP + Palmitoyl-CoA (n-C16:0CoA) + Diphosphate  (cytosol)
   Genes: WP_048630633.1 or WP_048630839.1 or WP_048631751.1 or WP_048632608.1 or WP_048632951.1 or WP_048634789.1 or WP_048634905.1 or WP_083442975.1 or WP_083443077.1

2. Fatty acid  CoA ligase  hexadecenoate (FACOAL161)
   ATP + CoA + Hexadecenoate (n-C16:1) => AMP + Hexadecenoyl-CoA (n-C16:1CoA) + Diphosphate  (cytosol)
   Genes: WP_048630633.1 or WP_048630839.1 or WP_048632951.1 or WP_083442975.1

3. Fatty acid  CoA ligase  octadecanoate (FACOAL180), EC 6.2.1.3
   ATP + CoA + Octadecanoate (n-C18:0) => AMP + Diphosphate + Stearoyl-CoA (n-C18:0CoA)  (cytosol)
   Genes: WP_083442975.1

4. Fatty acid  CoA ligase  octadecenoate (FACOAL181)
   ATP + CoA + Octadecenoate (n-C18:1) => AMP + Octadecenoyl-CoA (n-C18:1CoA) + Diphosphate  (cytosol)
   Genes: WP_048630633.1 or WP_048630839.1 or WP_048632951.1 or WP_048633835.1 or WP_083442975.1

5. Fatty-acid--CoA ligase (FACOAL200)
   ATP + CoA + Arachidic acid => AMP + Diphosphate + Arachidyl coenzyme A  (cytosol)
   Genes: WP_083442975.1

6. Fatty-acid--CoA ligase (octanoate) (FACOAL80), EC 6.2.1.3
   ATP + CoA + Octanoate (n-C8:0) => AMP + Octanoyl-CoA (n-C8:0CoA) + Diphosphate  (cytosol)
   Genes: WP_048634789.1 or WP_083442975.1 or WP_083443077.1

Genes: WP_048630633.1, WP_048630839.1, WP_048631751.1, WP_048632608.1, WP_048632951.1, WP_048634789.1, WP_048634905.1, WP_083442975.1, WP_083443077.1, WP_048633835.1